# One carbon pool by folate - Superficieibacter sp. HKU1
KEGG pathway supe00670
Organism: Superficieibacter sp. HKU1 (Prokaryotes > Bacteria > Enterobacteria > Superficieibacter)
Genes are placed on KEGG's reference pathway by orthology. The organism may not use every step.
Class: Metabolism > Metabolism of cofactors and vitamins

## Cysteine biosynthesis, homocysteine + serine => cysteine (module M00338, complete in this genome)
1) L-Serine + L-Homocysteine => L-Cystathionine. L-Serine + L-Homocysteine <=> L-Cystathionine + H2O (R01290, EC 4.2.1.22). Catalysed by cystathionine beta-synthase: P0H77_05705.
2) L-Cystathionine => L-Cysteine. L-Cystathionine + H2O <=> L-Cysteine + Ammonia + 2-Oxobutanoate (R01001, EC 4.4.1.1). Catalysed by cystathionine gamma-lyase: P0H77_05700.

## C1-unit interconversion, prokaryotes (module M00140, partly present)
1) Tetrahydrofolate <=> 5,10-Methylenetetrahydrofolate. 5,10-Methylenetetrahydrofolate + Glycine + H2O <=> Tetrahydrofolate + L-Serine (R00945, EC 2.1.2.1). Catalysed by glycine hydroxymethyltransferase: P0H77_15910.
2) 5,10-Methylenetetrahydrofolate <=> 5,10-Methenyltetrahydrofolate. 5,10-Methylenetetrahydrofolate + NADP+ <=> 5,10-Methenyltetrahydrofolate + NADPH (R01220, EC 1.5.1.5). Catalysed by methylenetetrahydrofolate dehydrogenase (NADP+) / methenyltetrahydrofolate cyclohydrolase: folD (P0H77_06560).
3) 5,10-Methenyltetrahydrofolate <=> 10-Formyltetrahydrofolate. 5,10-Methenyltetrahydrofolate + H2O <=> 10-Formyltetrahydrofolate + H+ (R01655, EC 3.5.4.9). Catalysed by methylenetetrahydrofolate dehydrogenase (NADP+) / methenyltetrahydrofolate cyclohydrolase: folD.
4) 10-Formyltetrahydrofolate <=> Tetrahydrofolate. Reaction R00943. No gene is listed for this step.

## Further reactions
  L-Methionine => S-Adenosyl-L-methionine. Orthophosphate + Diphosphate + S-Adenosyl-L-methionine <=> ATP + L-Methionine + H2O (R00177, EC 2.5.1.6). Catalysed by S-adenosylmethionine synthetase: metK (P0H77_17625), metK (P0H77_17965).
  5-Methyltetrahydrofolate <=> Tetrahydrofolate. 5-Methyltetrahydrofolate + L-Homocysteine <=> Tetrahydrofolate + L-Methionine (R00946, EC 2.1.1.13). Catalysed by 5-methyltetrahydrofolate--homocysteine methyltransferase: metH (P0H77_21380).
  Tetrahydrofolate <=> 5,10-Methylenetetrahydrofolate. [Protein]-S8-aminomethyldihydrolipoyllysine + Tetrahydrofolate <=> Dihydrolipoylprotein + 5,10-Methylenetetrahydrofolate + Ammonia (R04125, EC 2.1.2.10). Catalysed by glycine cleavage system T protein (aminomethyltransferase): gcvT (P0H77_17815).
  5,10-Methylenetetrahydrofolate <=> Dihydrofolate. dUMP + 5,10-Methylenetetrahydrofolate <=> Dihydrofolate + dTMP (R02101, EC 2.1.1.45). Catalysed by thymidylate synthase: thyA (P0H77_17425).
  Dihydrofolate <=> Tetrahydrofolate. Tetrahydrofolate + NAD+ <=> Dihydrofolate + NADH + H+ (R00936, EC 1.5.1.3). Catalysed by dihydrofolate reductase: folA (P0H77_04375).
  Dihydrofolate <=> Tetrahydrofolate. Tetrahydrofolate + NADP+ <=> Dihydrofolate + NADPH + H+ (R00939, EC 1.5.1.3). Catalysed by dihydrofolate reductase: folA.
  5,10-Methylenetetrahydrofolate => 5-Methyltetrahydrofolate. 5-Methyltetrahydrofolate + NAD+ <=> 5,10-Methylenetetrahydrofolate + NADH + H+ (R07168, EC 1.5.1.54). Catalysed by methylenetetrahydrofolate reductase (NADH): metF (P0H77_22285).
  5,10-Methenyltetrahydrofolate => Folinic acid. Folinic acid <=> 5,10-Methenyltetrahydrofolate + H2O (R02300, EC 2.1.2.10). Catalysed by glycine cleavage system T protein (aminomethyltransferase): gcvT.
  Folinic acid => 5,10-Methenyltetrahydrofolate. ATP + Folinic acid + H+ <=> ADP + Orthophosphate + 5,10-Methenyltetrahydrofolate (R02301, EC 6.3.3.2). Catalysed by 5-formyltetrahydrofolate cyclo-ligase: P0H77_17850.
  5,10-Methenyltetrahydrofolate => Tetrahydrofolate. 5'-Phosphoribosylglycinamide + 5,10-Methenyltetrahydrofolate + H2O <=> 5'-Phosphoribosyl-N-formylglycinamide + Tetrahydrofolate (R04326, EC 2.1.2.2). Catalysed by phosphoribosylglycinamide formyltransferase 1: purN (P0H77_15595).
  10-Formyltetrahydrofolate => Tetrahydrofolate. 10-Formyltetrahydrofolate + H2O <=> Formate + Tetrahydrofolate (R00944, EC 3.5.1.10). Catalysed by formyltetrahydrofolate deformylase: purU (P0H77_12130).
  10-Formyltetrahydrofolate <=> Tetrahydrofolate. 10-Formyltetrahydrofolate + 5'-Phosphoribosylglycinamide <=> Tetrahydrofolate + 5'-Phosphoribosyl-N-formylglycinamide (R04325, EC 2.1.2.2). Catalysed by phosphoribosylglycinamide formyltransferase 1: purN.
  10-Formyltetrahydrofolate <=> Tetrahydrofolate. 10-Formyltetrahydrofolate + 1-(5'-Phosphoribosyl)-5-amino-4-imidazolecarboxamide <=> Tetrahydrofolate + 1-(5'-Phosphoribosyl)-5-formamido-4-imidazolecarboxamide (R04560, EC 2.1.2.3). Catalysed by phosphoribosylaminoimidazolecarboxamide formyltransferase / IMP cyclohydrolase: purH (P0H77_21455).
  Folate => Tetrahydrofolate. Tetrahydrofolate + 2 NAD+ <=> Folate + 2 NADH + 2 H+ (R00937, EC 1.5.1.3). Catalysed by dihydrofolate reductase: folA.
  Folate => Tetrahydrofolate. Tetrahydrofolate + 2 NADP+ <=> Folate + 2 NADPH + 2 H+ (R00940, EC 1.5.1.3). Catalysed by dihydrofolate reductase: folA.
  Folate <=> Dihydrofolate. Dihydrofolate + NAD+ <=> Folate + NADH + H+ (R02235, EC 1.5.1.3). Catalysed by dihydrofolate reductase: folA.
  Folate <=> Dihydrofolate. Dihydrofolate + NADP+ <=> Folate + NADPH + H+ (R02236, EC 1.5.1.3). Catalysed by dihydrofolate reductase: folA.

## Other genes on the map
  gcvP (P0H77_17805): aminomethyl-transferring glycine dehydrogenase [K00281; EC 1.4.4.2]
  lpdA (P0H77_04755): dihydrolipoyl dehydrogenase [K00382; EC 1.8.1.4]
  gcvH (P0H77_17810): glycine cleavage system protein GcvH [K02437]

## Compounds on the reference map, across all species
ATP; S-Adenosyl-L-methionine; S-Adenosyl-L-homocysteine; Glycine; L-Serine; L-Methionine; L-Cysteine; Tetrahydrofolate; Choline; 5,10-Methylenetetrahydrofolate; L-Homocysteine; Adenosine; Sarcosine; 10-Formyltetrahydrofolate; dTMP; dUMP; Dihydrofolate; 5-Methyltetrahydrofolate; 5,10-Methenyltetrahydrofolate; Folate; Betaine aldehyde; 5-Formiminotetrahydrofolate; Betaine; N,N-Dimethylglycine; L-Cystathionine; Folinic acid

## Modules complete in this genome
  Tetrahydrofolate biosynthesis, GTP => THF (M00126)
  Cysteine biosynthesis, homocysteine + serine => cysteine (M00338)
  Glycine cleavage system (M00621)

## Related pathways
  Glycine, serine and threonine metabolism; Cysteine and methionine metabolism; Folate biosynthesis
